Protein biosynthesis > translation termination
Lactuca sativa, MapMan bin assignment (PLAZA 5.0)

Identifier: 17.6
Parent bin: Protein biosynthesis
Child terms with annotated genes: Protein biosynthesis > translation termination > ribosome recycling factor (RLI/ABCE) (1)

Protein biosynthesis > translation termination > ribosome recycling factor (RLI/ABCE) (1):
- Lsat_1_v5_gn_6_17181
